One subsystem of KBase model GCF_000204925.1, a genome-scale metabolic model of Metallosphaera cuprina Ar-4: 10 reactions and 11 genes.
The model file names no subsystems; reactions are grouped by the subsystem or pathway that their identifiers have in BiGG, VMH, KEGG or MetaCyc, so a group may be only a fragment of its pathway.

reaction | equation | compartment | EC | gene rule | PMID
(S)-1-pyrroline-5-carboxylate:NAD+ oxidoreductase | 2 H2O + NAD + 1-Pyrroline-5-carboxylate <-> NADH + L-Glutamate + H+ | cytosol | 1.5.1.12 | MCUP_RS08055 | -
L-glutamine:D-fructose-6-phosphate isomerase (deaminating) | L-Glutamine + D-fructose-6-phosphate <-> L-Glutamate + D-Glucosamine phosphate | cytosol | 2.6.1.16 | glmS [MCUP_RS03210] | -
L-Glutamate:NAD+ oxidoreductase (deaminating) | H2O + NAD + L-Glutamate <-> NADH + NH3 + 2-Oxoglutarate + H+ | cytosol | 1.4.1.2, 1.4.1.3, 1.4.1.4 | MCUP_RS01090 | -
L-Glutamate:NADP+ oxidoreductase (deaminating) | H2O + NADP + L-Glutamate <-> NADPH + NH3 + 2-Oxoglutarate + H+ | cytosol | 1.4.1.3, 1.4.1.4 | MCUP_RS01090 | -
L-Aspartate:2-oxoglutarate aminotransferase | 2-Oxoglutarate + L-Aspartate <-> L-Glutamate + Oxaloacetate | cytosol | 2.6.1.1 | MCUP_RS06285 and MCUP_RS02780 | -
L-Glutamate:ammonia ligase (ADP-forming) | ATP + NH3 + L-Glutamate -> ADP + Phosphate + L-Glutamine + H+ | cytosol | 6.3.1.2 | MCUP_RS07045 and glnA [MCUP_RS03160] | -
L-Glutamate:NADP+ oxidoreductase (transaminating) | NADP + 2 L-Glutamate <-> NADPH + 2-Oxoglutarate + L-Glutamine + H+ | cytosol | 1.4.1.13 | MCUP_RS02045 and MCUP_RS02050 | -
L-Alanine:2-oxoglutarate aminotransferase | Pyruvate + L-Glutamate -> 2-Oxoglutarate + L-Alanine | cytosol | 2.6.1.2 | - | -
L-Citrulline:L-aspartate ligase (AMP-forming) | ATP + L-Aspartate + Citrulline <-> PPi + AMP + 2 H+ + L-Argininosuccinate | cytosol | 6.3.4.5 | MCUP_RS01530 | -
2-(Nomega-L-arginino)succinate arginine-lyase (fumarate-forming) | L-Argininosuccinate <-> L-Arginine + Fumarate | cytosol | 4.3.2.1 | argH [MCUP_RS01525] | -

Subsystem: Alanine, aspartate and glutamate metabolism